A KEGG organism pathway
Organism: Methylibium sp. Pch-M (Prokaryotes > Bacteria > Betaproteobacteria > Methylibium)
Derived from the reference map by orthology, which does not show that the pathway is active here.
Only part of this genome's gene assignments is listed here.

Reaction sequence 1:
Step 1: Tetrahydrofolate <=> 5,10-Methylenetetrahydrofolate. 5,10-Methylenetetrahydrofolate + Glycine + H2O <=> Tetrahydrofolate + L-Serine (R00945, EC 2.1.2.1). Catalysed by glycine hydroxymethyltransferase: glyA (C1M51_05935), glyA (C1M51_14050).
Step 2: 5,10-Methylenetetrahydrofolate <=> 5,10-Methenyltetrahydrofolate. 5,10-Methylenetetrahydrofolate + NADP+ <=> 5,10-Methenyltetrahydrofolate + NADPH (R01220, EC 1.5.1.5). Catalysed by methylenetetrahydrofolate/methylenetetrahydromethanopterin dehydrogenase (NADP+): C1M51_05920; methylenetetrahydrofolate dehydrogenase (NADP+) / methenyltetrahydrofolate cyclohydrolase: C1M51_17045.
Step 3: 5,10-Methenyltetrahydrofolate <=> 10-Formyltetrahydrofolate. 5,10-Methenyltetrahydrofolate + H2O <=> 10-Formyltetrahydrofolate + H+ (R01655, EC 3.5.4.9). Catalysed by methylenetetrahydrofolate dehydrogenase (NADP+) / methenyltetrahydrofolate cyclohydrolase: C1M51_17045; methenyltetrahydrofolate cyclohydrolase: C1M51_05915.
Step 4: 10-Formyltetrahydrofolate <=> Tetrahydrofolate. Tetrahydrofolate + Formate + ATP <=> ADP + Orthophosphate + 10-Formyltetrahydrofolate (R00943, EC 6.3.4.3). Catalysed by formate--tetrahydrofolate ligase: C1M51_05945.

Reaction sequence 2 (genes listed for only part of it):
Step 1: L-Methionine => S-Adenosyl-L-methionine. Orthophosphate + Diphosphate + S-Adenosyl-L-methionine <=> ATP + L-Methionine + H2O (R00177, EC 2.5.1.6). Catalysed by S-adenosylmethionine synthetase: C1M51_05885.
Step 2: S-Adenosyl-L-methionine => S-Adenosyl-L-homocysteine. S-Adenosyl-L-methionine + DNA cytosine <=> S-Adenosyl-L-homocysteine + 5-Methylcytosine in DNA (R04858, EC 2.1.1.37). Catalysed by DNA (cytosine-5)-methyltransferase 1: C1M51_07920.
Step 3: S-Adenosyl-L-homocysteine => L-Homocysteine. S-Adenosyl-L-homocysteine + H2O <=> Adenosine + L-Homocysteine (R00192, EC 3.13.2.1). Catalysed by adenosylhomocysteinase: C1M51_06055.
Step 4: L-Serine + L-Homocysteine => L-Cystathionine. Reaction R01290.

Further reactions:
  5-Methyltetrahydrofolate <=> Tetrahydrofolate. 5-Methyltetrahydrofolate + L-Homocysteine <=> Tetrahydrofolate + L-Methionine (R00946, EC 2.1.1.13). Catalysed by 5-methyltetrahydrofolate--homocysteine methyltransferase: C1M51_10015, C1M51_10025.
  Tetrahydrofolate <=> 5,10-Methylenetetrahydrofolate. [Protein]-S8-aminomethyldihydrolipoyllysine + Tetrahydrofolate <=> Dihydrolipoylprotein + 5,10-Methylenetetrahydrofolate + Ammonia (R04125, EC 2.1.2.10). Catalysed by glycine cleavage system T protein (aminomethyltransferase): gcvT (C1M51_01050).
  5,10-Methylenetetrahydrofolate <=> Dihydrofolate. dUMP + 5,10-Methylenetetrahydrofolate <=> Dihydrofolate + dTMP (R02101, EC 2.1.1.45). Catalysed by thymidylate synthase: C1M51_17355.
  Dihydrofolate <=> Tetrahydrofolate. Tetrahydrofolate + NAD+ <=> Dihydrofolate + NADH + H+ (R00936, EC 1.5.1.3). Catalysed by dihydrofolate reductase: C1M51_17350.
  Dihydrofolate <=> Tetrahydrofolate. Tetrahydrofolate + NADP+ <=> Dihydrofolate + NADPH + H+ (R00939, EC 1.5.1.3). Catalysed by dihydrofolate reductase: C1M51_17350.
  5,10-Methylenetetrahydrofolate => 5-Methyltetrahydrofolate. 5-Methyltetrahydrofolate + NAD+ <=> 5,10-Methylenetetrahydrofolate + NADH + H+ (R07168, EC 1.5.1.54). Catalysed by methylenetetrahydrofolate reductase (NADH): metF (C1M51_06065).
  5,10-Methenyltetrahydrofolate => Folinic acid. Folinic acid <=> 5,10-Methenyltetrahydrofolate + H2O (R02300, EC 2.1.2.10). Catalysed by glycine cleavage system T protein (aminomethyltransferase): gcvT.
  Folinic acid => 5,10-Methenyltetrahydrofolate. ATP + Folinic acid + H+ <=> ADP + Orthophosphate + 5,10-Methenyltetrahydrofolate (R02301, EC 6.3.3.2). Catalysed by 5-formyltetrahydrofolate cyclo-ligase: C1M51_06080.
  5,10-Methenyltetrahydrofolate => Tetrahydrofolate. 5'-Phosphoribosylglycinamide + 5,10-Methenyltetrahydrofolate + H2O <=> 5'-Phosphoribosyl-N-formylglycinamide + Tetrahydrofolate (R04326, EC 2.1.2.2). Catalysed by phosphoribosylglycinamide formyltransferase 1: C1M51_14950.
  10-Formyltetrahydrofolate => Tetrahydrofolate. 10-Formyltetrahydrofolate + H2O <=> Formate + Tetrahydrofolate (R00944, EC 3.5.1.10). Catalysed by formyltetrahydrofolate deformylase: purU (C1M51_07580).
  10-Formyltetrahydrofolate <=> Tetrahydrofolate. 10-Formyltetrahydrofolate + 5'-Phosphoribosylglycinamide <=> Tetrahydrofolate + 5'-Phosphoribosyl-N-formylglycinamide (R04325, EC 2.1.2.2). Catalysed by phosphoribosylglycinamide formyltransferase 1: C1M51_14950.
  10-Formyltetrahydrofolate <=> Tetrahydrofolate. 10-Formyltetrahydrofolate + 1-(5'-Phosphoribosyl)-5-amino-4-imidazolecarboxamide <=> Tetrahydrofolate + 1-(5'-Phosphoribosyl)-5-formamido-4-imidazolecarboxamide (R04560, EC 2.1.2.3). Catalysed by phosphoribosylaminoimidazolecarboxamide formyltransferase / IMP cyclohydrolase: purH (C1M51_11570).
  Folate => Tetrahydrofolate. Tetrahydrofolate + 2 NAD+ <=> Folate + 2 NADH + 2 H+ (R00937, EC 1.5.1.3). Catalysed by dihydrofolate reductase: C1M51_17350.
  Folate => Tetrahydrofolate. Tetrahydrofolate + 2 NADP+ <=> Folate + 2 NADPH + 2 H+ (R00940, EC 1.5.1.3). Catalysed by dihydrofolate reductase: C1M51_17350.
  Folate <=> Dihydrofolate. Dihydrofolate + NAD+ <=> Folate + NADH + H+ (R02235, EC 1.5.1.3). Catalysed by dihydrofolate reductase: C1M51_17350.
  Folate <=> Dihydrofolate. Dihydrofolate + NADP+ <=> Folate + NADPH + H+ (R02236, EC 1.5.1.3). Catalysed by dihydrofolate reductase: C1M51_17350.

Other genes on the map:
  C1M51_01060: glycine dehydrogenase (aminomethyl-transferring) [K00281; EC 1.4.4.2]
  C1M51_16200: dihydrolipoyl dehydrogenase [K00382; EC 1.8.1.4]
  lpdA (C1M51_17070): dihydrolipoyl dehydrogenase [K00382; EC 1.8.1.4]
  lpdA (C1M51_17555): dihydrolipoyl dehydrogenase [K00382; EC 1.8.1.4]
  gcvH (C1M51_01055): glycine cleavage system H protein [K02437]

This pathway is One carbon pool by folate - Methylibium sp. Pch-M.
KEGG pathway metp00670
Class: Metabolism > Metabolism of cofactors and vitamins

Modules complete in this genome:
  Tetrahydrofolate biosynthesis, GTP => THF (M00126)
  C1-unit interconversion, prokaryotes (M00140)
  Glycine cleavage system (M00621)
